Organism: Calotropis gigantea
Source: CgiganteaCyc enzyme list, placed on PMN pathways by enzyme name (computationally predicted pathway/genome database)

Reaction steps:
1. fumarate + H2O <=> (S)-malate (EC 4.2.1.2)
   enzyme: fumarase C, encoded by CAL_G004557
   follows step 9
2. (S)-malate + NAD+ <=> oxaloacetate + NADH + H+ (EC 1.1.1.37)
   enzyme: malate dehydrogenase, encoded by CAL_G000665, CAL_G006409, CAL_G012341, CAL_G007110, CAL_G010153, CAL_G014110, CAL_G005998, CAL_G015683, CAL_G006579, CAL_G010617
3. acetyl-CoA + H2O + oxaloacetate => citrate + coenzyme A + H+ (EC 2.3.3.3, 2.3.3.16, 2.3.3.1)
   enzyme: citrate synthase, encoded by CAL_G014758, CAL_G015894, CAL_G009092
4. citrate <=> cis-aconitate + H2O (EC 4.2.1.3)
   enzyme: aconitase, encoded by CAL_G013847, CAL_G017009
5. cis-aconitate + H2O <=> D-threo-isocitrate (EC 4.2.1.3)
   enzyme: aconitase, encoded by CAL_G013847, CAL_G017009
6. NAD+ + D-threo-isocitrate => 2-oxoglutarate + NADH + CO2 (EC 1.1.1.286, 1.1.1.41)
   enzyme: isocitrate dehydrogenase, encoded by CAL_G001972, CAL_G009117, CAL_G000137, CAL_G010486, CAL_G007957, CAL_G009694
7. 2-oxoglutarate + coenzyme A + NAD+ => succinyl-CoA + CO2 + NADH (EC 1.2.1.105)
   no enzyme is linked to this step in the database
8. succinyl-CoA + ADP + phosphate <=> succinate + coenzyme A + ATP (EC 6.2.1.5)
   enzyme: succinyl-CoA synthetase, encoded by CAL_G019178, CAL_G009367
9. an electron-transfer quinone + succinate [in] <=> an electron-transfer quinol + fumarate [in] (EC 1.3.5.1; location: inner membrane (sensu Gram-negative Bacteria))
   enzyme: succinate dehydrogenase, encoded by CAL_G007333, CAL_G013012, CAL_G012135, CAL_G005834, CAL_G007635, CAL_G010236

Genes (30): CAL_G004557, CAL_G000665, CAL_G006409, CAL_G012341, CAL_G007110, CAL_G010153, CAL_G014110, CAL_G005998, CAL_G015683, CAL_G006579, CAL_G010617, CAL_G014758, CAL_G015894, CAL_G009092, CAL_G013847, CAL_G017009, CAL_G001972, CAL_G009117, CAL_G000137, CAL_G010486, CAL_G007957, CAL_G009694, CAL_G019178, CAL_G009367, CAL_G007333, CAL_G013012, CAL_G012135, CAL_G005834, CAL_G007635, CAL_G010236

This is the pathway TCA cycle II (plants and fungi)

Identifier: PWY-5690
Synonyms: TCA cycle -- aerobic respiration; tricarboxylic acid cycle; citric acid cycle; Szent-Gyorgyi-Krebs cycle; Krebs cycle
Pathway class: TCA cycle
Part of: superpathway of cytosolic glycolysis (plants), pyruvate dehydrogenase and TCA cycle
Evidence in the reference record: computational

Summary (from the reference record of this pathway):
One of the main differences between the eukaryotic TCA cycle (described in this pathway) and the prokaryotic TCA cycle I (prokaryotic) is that the later contains an alternative route between (S)-malate and oxaloacetate, catalyzed by the enzyme malate:quinone oxidoreductase (EC 1.1.99.16). That enzyme is found in some bacteria, but is absence from most eukaryotes, in which the reaction is catalyzed only by the mitochondrial malate dehydrogenase (EC 1.1.1.37). Another difference concerns the enzyme isocitrate dehydrogenase. Prokaryotes possess only an isocitrate dehydrogenase (NADP-dependent) form, which supports both respiration via the TCA cycle and glutamate biosynthesis for anabolic reactions. Eukaryotes, on the other hand, have two types of the enzyme - NADP-dependent forms (EC 1.1.1.42) and NAD-dependent forms (EC 1.1.1.41). It has been shown that the NADP-dependent enzymes are involved primarily in glutamate biosynthesis, while the NAD-dependent enzymes are involved in respiration [PMID 2198251].
